EMBL GEMs Pseudomonas fuscovaginae LMG 2158: Reactions with no subsystem
Organism: Pseudomonas fuscovaginae LMG 2158
19 reactions and 19 genes.

reaction | equation | compartment | EC | gene rule | PMID
ALCD3: Alcohol dehydrogenase (propanol) | Nicotinamide adenine dinucleotide + 1-Propanol <=> H+ + Nicotinamide adenine dinucleotide - reduced + Propanal | cytosol | 1.1.1.202 | WP_010445454.1 or WP_019360588.1 | -
CYSLY3: Cysteine lyase (nadph) | L-Cysteine + H+ + Nicotinamide adenine dinucleotide phosphate - reduced => L-Alanine + Hydrogen sulfide + Nicotinamide adenine dinucleotide phosphate | cytosol | - | WP_019362772.1 | -
Growth: Biomass reaction | 0.000215957 10-Formyltetrahydrofolate + 0.497466 L-Alanine + 0.000215957 S-Adenosyl-L-methionine + 0.286451 L-Arginine + 0.233442 L-Asparagine + 0.233442 L-Aspartate + 52.4155 ATP + 0.00504062 Calcium + 0.00504062 Chloride + 0.000557809 Coenzyme A + 9.68419e-05 Co2+ + 0.129292 CTP + 0.000686609 Cu2+ + 0.0886878 L-Cysteine + 0.0253397 DATP + 0.0261638 DCTP + 0.0261638 DGTP + 0.0253397 DTTP + 0.000215957 Flavin adenine dinucleotide oxidized + 0.00650293 Fe2+ + 0.00756142 Fe3+ + 0.254849 L-Glutamine + 0.254849 L-Glutamate + 0.59329 Glycine + 0.208303 GTP + 47.0666 H2O + 0.0917461 L-Histidine + 0.281354 L-Isoleucine + 0.189029 Potassium + 0.436303 L-Leucine + 0.332324 L-Lysine + 0.148832 L-Methionine + 0.00840103 Magnesium + 0.000215957 5,10-Methylenetetrahydrofolate + 0.000669178 Mn2+ + 9.68419e-05 Menaquinol 8 + 0.00177318 Nicotinamide adenine dinucleotide + 0.000432883 Nicotinamide adenine dinucleotide phosphate + 0.179414 L-Phenylalanine + 0.214074 L-Proline + 0.000215957 Pyridoxal 5'-phosphate + 0.000215957 Riboflavin + 0.208977 L-Serine + 0.004201 Sulfate + 0.000215957 5,6,7,8-Tetrahydrofolate + 0.000215957 Thiamine diphosphate + 0.245675 L-Threonine + 0.0550478 L-Tryptophan + 0.133541 L-Tyrosine + 0.0968419 Undecaprenyl-diphospho-N-acetylmuramoyl-(N-acetylglucosamine)-L-ala-D-glu-meso-2,6-diaminopimeloyl-D-ala-D-ala + 0.139553 UTP + 0.409798 L-Valine + 0.000330231 Zinc => 52.2462 ADP + 52.2462 H+ + 52.242 Phosphate + 0.749462 Diphosphate | cytosol | - | - | -
CYSS2 | O-Acetyl-L-serine + Thiosulfate => Acetate + S-Sulfo-L-cysteine | cytosol | 2.5.1.47 | cysM | -
ECOAH5_2: 3 hydroxyacyl CoA dehydratase  3 hydroxydodecanoyl CoA | (S)-3-Hydroxydodecanoyl-CoA <=> H2O + Trans Dodec 2 enoyl CoA | cytosol | - | WP_019363055.1 | -
FLDO: NAD(P)H-flavin oxidoreductase | Reduced FMN + Nicotinamide adenine dinucleotide phosphate => FMN + H+ + Nicotinamide adenine dinucleotide phosphate - reduced | cytosol | 1.5.1.39 | WP_026007595.1 | -
FLDR: Flavodoxin reductase (NADPH) | H+ + Nicotinamide adenine dinucleotide phosphate - reduced + Flavodoxin (oxidized) - obsolete => Nicotinamide adenine dinucleotide phosphate + Flavodoxin (reduced) - obsolete | cytosol | 1.19.1.1, 1.19.1. | (WP_010451785.1 and WP_019361234.1) or (WP_019361234.1 and WP_019361951.1) | -
GRXR: Glutaredoxin reductase | Glutaredoxin (oxidized) + 2 Reduced glutathione => Glutaredoxin (reduced) + Oxidized glutathione | cytosol | 1.8.4.2 | grxD or grxC | -
HACD1_2: 3 hydroxyacyl CoA dehydrogenase  acetoacetyl CoA | Acetoacetyl-CoA + H+ + Nicotinamide adenine dinucleotide - reduced <=> Nicotinamide adenine dinucleotide + S 3 Hydroxybutyryl CoA | cytosol | - | WP_019363442.1 | -
ECOAH1_2: 3 hydroxyacyl CoA dehydratase  3 hydroxybutanoyl CoA | S 3 Hydroxybutyryl CoA <=> Crotonoyl-CoA + H2O | cytosol | - | WP_019363055.1 | -
HOPNTAL3 | 4-Hydroxy-2-oxopentanoate => Acetaldehyde + Pyruvate | cytosol | 4.1.3.39 | WP_019362588.1 | -
KAT2: 3-ketoacyl-CoA thiolase | 3-Oxohexanoyl-CoA + Coenzyme A => Acetyl-CoA + Butanoyl-CoA | cytosol | 2.3.1.9 | WP_010445711.1 or fadA or WP_019362250.1 or WP_019363436.1 | -
HMGCOASi: Hydroxymethylglutaryl CoA synthase (ir) | Acetoacetyl-CoA + Acetyl-CoA + H2O => Coenzyme A + H+ + Hydroxymethylglutaryl CoA | cytosol | 2.3.3.10 | - | -
KAT3: 3-ketoacyl-CoA thiolase | 3-Oxooctanoyl-CoA + Coenzyme A => Acetyl-CoA + Hexanoyl-CoA (n-C6:0CoA) | cytosol | 2.3.1.9 | WP_010445711.1 or fadA or WP_019362250.1 | -
KAT4: 3-ketoacyl-CoA thiolase | 3-Oxodecanoyl-CoA + Coenzyme A => Acetyl-CoA + Octanoyl-CoA (n-C8:0CoA) | cytosol | 2.3.1.9 | WP_010445711.1 or fadA or WP_019362250.1 | -
KAT5: 3-ketoacyl-CoA thiolase | 3-Oxododecanoyl-CoA + Coenzyme A => Acetyl-CoA + Decanoyl-CoA (n-C10:0CoA) | cytosol | 2.3.1.9 | WP_010445711.1 or fadA or WP_019362250.1 | -
KAT6: 3-ketoacyl-CoA thiolase | 3-Oxotetradecanoyl-CoA + Coenzyme A => Acetyl-CoA + Dodecanoyl-CoA (n-C12:0CoA) | cytosol | 2.3.1.9 | WP_010445711.1 or fadA or WP_019362250.1 | -
KAT7: 3-ketoacyl-CoA thiolase | 3-Oxohexadecanoyl-CoA + Coenzyme A => Acetyl-CoA + Tetradecanoyl-CoA (n-C14:0CoA) | cytosol | 2.3.1.9 | WP_010445711.1 or fadA or WP_019362250.1 | -
NOX: NADH oxidase | H+ + Nicotinamide adenine dinucleotide - reduced + O2 => Hydrogen peroxide + Nicotinamide adenine dinucleotide | cytosol | 1.6.3.3 | WP_019361720.1 and WP_081354449.1 | -